Organism: Marchantia polymorpha
Source: MapMan bin assignment (MapMan store resource 538)

Genes assigned to this bin (1):
- mapoly0026s0023

MapMan bin: RNA processing > pre-RNA splicing > U2-type-intron-specific major spliceosome > U4/U6 U5 small nuclear ribonucleoprotein particle (snRNP) > protein factor (snRNP27)
Identifier: 16.1.1.5.1
Parent bin: RNA processing > pre-RNA splicing > U2-type-intron-specific major spliceosome > U4/U6 U5 small nuclear ribonucleoprotein particle (snRNP)
